One subsystem of Gut microbiome atlas model msp_1114, a genome-scale metabolic model of Allisonella histaminiformans (metagenomic species pangenome msp_1114): 8 reactions.
The model file names no subsystems; reactions are grouped by the subsystem or pathway that their identifiers have in BiGG, VMH, KEGG or MetaCyc, so a group may be only a fragment of its pathway.

1. 3-Fumarylpyruvate acylhydrolase, EC 3.7.1.5
   H2O + 3-Fumarylpyruvate → Pyruvate + H+ + Fumarate  (cytosol)

2. S-Adenosyl-L-methionine:catechol O-methyltransferase, EC 2.1.1.6
   S-Adenosyl-L-methionine + Arterenol → S-Adenosyl-homocysteine + H+ + L-Normetanephrine  (cytosol)

3. S-Adenosyl-L-methionine:catechol O-methyltransferase, EC 2.1.1.6
   S-Adenosyl-L-methionine + Homoprotocatechuate ⇌ S-Adenosyl-homocysteine + H+ + Homovanillate  (cytosol)

4. S-Adenosyl-L-methionine:catechol O-methyltransferase, EC 2.1.1.6
   S-Adenosyl-L-methionine + Dihydroxymandelic acid ⇌ S-Adenosyl-homocysteine + H+ + Vanillylmandelic acid  (cytosol)

5. S-Adenosyl-L-methionine:catechol O-methyltransferase, EC 2.1.1.6
   S-Adenosyl-L-methionine + L-Adrenaline → S-Adenosyl-homocysteine + H+ + L-Metanephrine  (cytosol)

6. S-Adenosyl-L-methionine:catechol O-methyltransferase, EC 2.1.1.6
   S-Adenosyl-L-methionine + Dopamine → S-Adenosyl-homocysteine + H+ + 3-Methoxytyramine  (cytosol)

7. 3,4-Dihydroxyphenylethyleneglycol:NAD+ oxidoreductase, EC 1.1.1.1
   NADH + H+ + 3,4-Dihydroxymandelaldehyde → NAD + 3,4-Dihydroxyphenylethyleneglycol  (cytosol)

8. S-Adenosyl-L-methionine:catechol O-methyltransferase, EC 2.1.1.6
   S-Adenosyl-L-methionine + 3,4-Dihydroxyphenylethyleneglycol → S-Adenosyl-homocysteine + H+ + 3-Methoxy-4-hydroxyphenylethyleneglycol  (cytosol)

Subsystem: Tyrosine metabolism